Vesicle trafficking > post-Golgi trafficking > vesicle tethering > HOPS/CORVET tethering complexes
Oropetium thomaeum, MapMan bin assignment (PLAZA 5.0)

Identifier: 22.3.4.9
Parent bin: Vesicle trafficking > post-Golgi trafficking > vesicle tethering
Child terms with annotated genes: Vesicle trafficking > post-Golgi trafficking > vesicle tethering > HOPS/CORVET tethering complexes > component VPS11 (1); Vesicle trafficking > post-Golgi trafficking > vesicle tethering > HOPS/CORVET tethering complexes > component VPS16/VCL1 (1); Vesicle trafficking > post-Golgi trafficking > vesicle tethering > HOPS/CORVET tethering complexes > component VPS18 (2); Vesicle trafficking > post-Golgi trafficking > vesicle tethering > HOPS/CORVET tethering complexes > component VPS33 (1); Vesicle trafficking > post-Golgi trafficking > vesicle tethering > HOPS/CORVET tethering complexes > HOPS-specific component VPS39 (1); Vesicle trafficking > post-Golgi trafficking > vesicle tethering > HOPS/CORVET tethering complexes > HOPS-specific component VPS41/VAM2 (1); Vesicle trafficking > post-Golgi trafficking > vesicle tethering > HOPS/CORVET tethering complexes > CORVET-specific component VPS3 (1); Vesicle trafficking > post-Golgi trafficking > vesicle tethering > HOPS/CORVET tethering complexes > CORVET-specific component VPS8 (1)

Vesicle trafficking > post-Golgi trafficking > vesicle tethering > HOPS/CORVET tethering complexes > component VPS11 (1):
Ot_Chr6_g08816

Vesicle trafficking > post-Golgi trafficking > vesicle tethering > HOPS/CORVET tethering complexes > component VPS16/VCL1 (1):
Ot_Chr3_g11670

Vesicle trafficking > post-Golgi trafficking > vesicle tethering > HOPS/CORVET tethering complexes > component VPS18 (2):
Ot_Chr9_g23249, Ot_Un78_gn41110

Vesicle trafficking > post-Golgi trafficking > vesicle tethering > HOPS/CORVET tethering complexes > component VPS33 (1):
Ot_Chr6_g24310

Vesicle trafficking > post-Golgi trafficking > vesicle tethering > HOPS/CORVET tethering complexes > HOPS-specific component VPS39 (1):
Ot_Chr4_g07991

Vesicle trafficking > post-Golgi trafficking > vesicle tethering > HOPS/CORVET tethering complexes > HOPS-specific component VPS41/VAM2 (1):
Ot_Chr6_g02054

Vesicle trafficking > post-Golgi trafficking > vesicle tethering > HOPS/CORVET tethering complexes > CORVET-specific component VPS3 (1):
Ot_Chr5_g15225

Vesicle trafficking > post-Golgi trafficking > vesicle tethering > HOPS/CORVET tethering complexes > CORVET-specific component VPS8 (1):
Ot_Chr1_g14224
